One subsystem of Rhodococcus_sp__Leaf225_SEED_model (roschlec/phdproject), a genome-scale metabolic model of Rhodococcus sp. Leaf225: 9 reactions and 7 genes.
The model file names no subsystems; reactions are grouped by the subsystem or pathway that their identifiers have in BiGG, VMH, KEGG or MetaCyc, so a group may be only a fragment of its pathway.

1. D ribulose 5 phosphate formate lyase L 3 4 dihydroxybutan 2 one 4 phosphate forming, EC 4.1.99.12
   D-Ribulose5-phosphate → Formate + H+ + 3-4-dihydroxy-2-butanone4-phosphate  (cytosol_0)
   Genes: fig|1736300.4.peg.2263 and fig|1736300.4.peg.2263

2. 5 amino 6 D ribitylaminouracil butanedionetransferase, EC 2.5.1.78
   4--1-D-Ribitylamino-5-aminouracil + 3-4-dihydroxy-2-butanone4-phosphate ⇌ 2 H2O + Phosphate + H+ + 6-7-Dimethyl-8--1-D-ribityllumazine  (cytosol_0)
   Genes: fig|1736300.4.peg.2262 or fig|1736300.4.peg.1843

3. 6 7 Dimethyl 8 1 D ribityllumazine 6 7 dimethyl 8 1 D ribityllumazine 2 3 butanediyltransferase, EC 2.5.1.9
   H+ + 2 6-7-Dimethyl-8--1-D-ribityllumazine → Riboflavin + 4--1-D-Ribitylamino-5-aminouracil  (cytosol_0)
   Genes: fig|1736300.4.peg.2264

4. ATP:riboflavin 5'-phosphotransferase, EC 2.7.1.26
   ATP + Riboflavin ⇌ ADP + FMN + H+  (cytosol_0)
   Genes: fig|1736300.4.peg.2484 and fig|1736300.4.peg.2484

5. ATP:FMN adenylyltransferase, EC 2.7.7.2
   ATP + FMN → PPi + FAD  (cytosol_0)
   Genes: fig|1736300.4.peg.2484 and fig|1736300.4.peg.2484

6. GTP 7 8 8 9 dihydrolase diphosphate forming, EC 3.5.4.25
   3 H2O + GTP → PPi + Formate + 3 H+ + 2,5-Diamino-6-(5'-phosphoribosylamino)-4-pyrimidineone  (cytosol_0)
   Genes: fig|1736300.4.peg.2263

7. 2 5 Diamino 6 hydroxy 4 5 phosphoribosylamino pyrimidine 2 aminohydrolase, EC 3.5.4.26
   H2O + H+ + 2,5-Diamino-6-(5'-phosphoribosylamino)-4-pyrimidineone → NH3 + 5-Amino-6--5-phosphoribosylaminouracil  (cytosol_0)
   Genes: (fig|1736300.4.peg.2265 and fig|1736300.4.peg.2265) or fig|1736300.4.peg.2805

8. 5-amino-6-(5-phosphoribitylamino)uracil:NADP+ 1'-oxidoreductase, EC 1.1.1.193
   NADP + 5-Amino-6--5-phosphoribitylaminouracil ⇌ NADPH + H+ + 5-Amino-6--5-phosphoribosylaminouracil  (cytosol_0)
   Genes: fig|1736300.4.peg.2265 or fig|1736300.4.peg.2265

9. pyrimidine phosphatase, EC 3.1.3.-, 3.1.3.104
   H2O + 5-Amino-6--5-phosphoribitylaminouracil → 4--1-D-Ribitylamino-5-aminouracil + Phosphate  (cytosol_0)
   Genes: unknown gene

Subsystem: Riboflavin metabolism